Multi-process regulation > G-protein-dependent signalling > heterotrimeric G-protein complex > component gamma
Avicennia marina, MapMan bin assignment (PLAZA 5.0)

Identifier: 27.9.2.4
Parent bin: Multi-process regulation > G-protein-dependent signalling > heterotrimeric G-protein complex

Genes assigned to this bin (5):
MSTRG.10505, MSTRG.11828, MSTRG.4075, MSTRG.9944, MSTRG.26474
